Proline degradation in Fictibacillus phosphorivorans G25-29

Genome GCF_001629705.1 (Bacilli); 2 of 2 orthologous groups present.

- AdhE, Succinate-semialdehyde dehydrogenase (COG1012; EC 1.2.1.16): ABE65_RS01475 (WP_066390839.1, 515 aa), ABE65_RS03425 (WP_066391335.1, 505 aa), ABE65_RS03490 (WP_066391353.1, 494 aa), ABE65_RS03800 (WP_066391450.1, 501 aa), ABE65_RS04720 (WP_066391895.1, 489 aa), ABE65_RS05955 (WP_066399821.1, 489 aa), ABE65_RS07010 (WP_066392873.1, 504 aa), ABE65_RS07175 (WP_066392950.1, 474 aa), ABE65_RS09980 (WP_066400001.1, 461 aa)
- PutA, Proline dehydrogenase (COG0506; EC 1.5.5.2): ABE65_RS16820 (WP_066397396.1, 305 aa)
